Clusters of the STRING functional association network
Organism: Meyerozyma guilliermondii ATCC 6260
Each line gives the genes, then the name.

PGUG_00520, PGUG_00676, PGUG_01147, PGUG_01631, PGUG_01797, PGUG_02270, PGUG_02458, PGUG_03620, PGUG_04278, PGUG_04906, PGUG_04966 -> Valine, leucine and isoleucine biosynthesis
PGUG_00520, PGUG_01147, PGUG_01797, PGUG_02458, PGUG_03620, PGUG_04278 -> Leucine metabolic process, and Aminotransferase class IV
PGUG_00676, PGUG_01631, PGUG_02270, PGUG_04906, PGUG_04966 -> Isoleucine metabolic process
PGUG_00240, PGUG_00730, PGUG_01716, PGUG_02272, PGUG_03003, PGUG_03416, PGUG_03982, PGUG_04024, PGUG_04771, PGUG_05378 -> Threonine biosynthetic process, and Serine biosynthesis
PGUG_00240, PGUG_00730, PGUG_03416, PGUG_03982, PGUG_05378 -> Threonine biosynthetic process
PGUG_00055, PGUG_00255, LIA1, PGUG_00666, PGUG_00805, PGUG_00821, PGUG_01083, PGUG_01114, PGUG_01119, PGUG_01199, PGUG_01200, PGUG_01254, PGUG_01270, PGUG_01375, PGUG_01382, PGUG_01417, PGUG_01690, PGUG_01843, PGUG_01856, PGUG_01980, PGUG_02052, PGUG_02118, PGUG_02249, PGUG_02363, PGUG_02406, PGUG_02451, PGUG_02452, PGUG_02453, PGUG_02896, PGUG_02898, PGUG_02899, PGUG_03032, PGUG_03068, PGUG_03218, PGUG_03461, PGUG_03695, PGUG_03730, PGUG_03768, PGUG_03895, PGUG_03921, PGUG_04051, PGUG_04458, PGUG_04496, PGUG_04702, PGUG_04844, PGUG_04845, PGUG_04947, PGUG_05047, PGUG_05161, PGUG_05167, PGUG_05177, PGUG_05225, PGUG_05252, PGUG_05302, PGUG_05303, PGUG_05615, PGUG_05628, PGUG_05660, PGUG_05701 -> Mixed, incl. Glutamine family amino acid metabolic process, and Cellular amide catabolic process
PGUG_00055, PGUG_00255, LIA1, PGUG_00666, PGUG_00805, PGUG_00821, PGUG_01083, PGUG_01114, PGUG_01119, PGUG_01199, PGUG_01200, PGUG_01270, PGUG_01375, PGUG_01382, PGUG_01417, PGUG_01690, PGUG_01843, PGUG_01980, PGUG_02052, PGUG_02118, PGUG_02249, PGUG_02363, PGUG_02451, PGUG_02452, PGUG_02453, PGUG_02896, PGUG_02898, PGUG_02899, PGUG_03032, PGUG_03068, PGUG_03218, PGUG_03730, PGUG_03768, PGUG_03895, PGUG_04458, PGUG_04496, PGUG_04702, PGUG_04844, PGUG_04845, PGUG_04947, PGUG_05047, PGUG_05161, PGUG_05167, PGUG_05225, PGUG_05252, PGUG_05302, PGUG_05303, PGUG_05628, PGUG_05660, PGUG_05701 -> Glutamine family amino acid metabolic process, and Urea catabolic process
PGUG_00055, PGUG_00255, PGUG_00805, PGUG_00821, PGUG_01083, PGUG_01114, PGUG_01119, PGUG_01270, PGUG_01375, PGUG_01382, PGUG_01417, PGUG_01690, PGUG_01843, PGUG_01980, PGUG_02052, PGUG_02118, PGUG_02249, PGUG_02363, PGUG_02451, PGUG_02452, PGUG_02453, PGUG_02896, PGUG_02898, PGUG_02899, PGUG_03032, PGUG_03068, PGUG_03730, PGUG_03768, PGUG_03895, PGUG_04458, PGUG_04496, PGUG_04844, PGUG_04845, PGUG_04947, PGUG_05161, PGUG_05167, PGUG_05225, PGUG_05252, PGUG_05302, PGUG_05303, PGUG_05628 -> Glutamine family amino acid metabolic process, and Urea catabolic process
PGUG_00805, PGUG_00821, PGUG_01083, PGUG_01114, PGUG_01980, PGUG_02118, PGUG_02451, PGUG_02452, PGUG_02453, PGUG_02896, PGUG_02898, PGUG_02899, PGUG_03730, PGUG_03895, PGUG_04458, PGUG_04844, PGUG_04845, PGUG_05161, PGUG_05225 -> Mixed, incl. Nitrogen metabolism, and Urea catabolic process
PGUG_01083, PGUG_01980, PGUG_02118, PGUG_02896, PGUG_03730, PGUG_03895, PGUG_04458, PGUG_04844, PGUG_04845, PGUG_05161, PGUG_05225 -> Nitrogen metabolism, and Asparagine metabolic process
PGUG_01083, PGUG_03730, PGUG_03895, PGUG_04845, PGUG_05161 -> Nitrogen metabolism
PGUG_01980, PGUG_02118, PGUG_02896, PGUG_04458, PGUG_05225 -> Asparagine metabolic process, and MGS-like domain
PGUG_00805, PGUG_01114, PGUG_02451, PGUG_02452, PGUG_02453, PGUG_02898, PGUG_02899 -> Urea catabolic process, and Biotin transport and metabolism
PGUG_00523, PGUG_00597, PGUG_01187, PGUG_01715, PGUG_02005, PGUG_02528, PGUG_02854, PGUG_02875, PGUG_03107, PGUG_03580, PGUG_03624, PGUG_03823, PGUG_04245, PGUG_04736, PGUG_05568 -> Microtubule binding, and Microtubule polymerization based movement
PGUG_00055, PGUG_00255, PGUG_01119, PGUG_01270, PGUG_01375, PGUG_01382, PGUG_01417, PGUG_01843, PGUG_02052, PGUG_02249, PGUG_03032, PGUG_03068, PGUG_03768, PGUG_05167, PGUG_05252, PGUG_05302, PGUG_05303, PGUG_05628 -> Glutamine family amino acid biosynthetic process, and Proline catabolism
PGUG_00055, PGUG_00255, PGUG_01375, PGUG_01417, PGUG_01843, PGUG_02052, PGUG_03068, PGUG_03768, PGUG_05252, PGUG_05302, PGUG_05303, PGUG_05628 -> Arginine metabolic process
PGUG_00055, PGUG_00255, PGUG_01843, PGUG_02052, PGUG_03768, PGUG_05628 -> Arginine biosynthetic process
PGUG_00523, PGUG_00597, PGUG_02005, PGUG_02528, PGUG_02854, PGUG_03580, PGUG_03823, PGUG_04245, PGUG_04736, PGUG_05568 -> Microtubule, and CLASP N-terminal domain
PGUG_01119, PGUG_01270, PGUG_01382, PGUG_02249, PGUG_03032 -> Proline metabolic process
PGUG_00597, PGUG_02005, PGUG_02528, PGUG_03580, PGUG_05568 -> Kinesin motor domain, conserved site
PGUG_03218, PGUG_04702, PGUG_05047, PGUG_05660, PGUG_05701 -> Polyamine biosynthetic process
PGUG_01856, PGUG_02406, PGUG_03461, PGUG_03695, PGUG_03921, PGUG_05177, PGUG_05615 -> Mixed, incl. Peptidase M20A, and Carbon-nitrogen hydrolase
PGUG_00142, PGUG_00361, PGUG_00550, PGUG_00627, PGUG_00752, ADK1, PGUG_00918, PGUG_00939, PGUG_00980, PGUG_01120, PGUG_01248, PGUG_01482, PGUG_01501, AAH1, PGUG_01571, PGUG_01867, PGUG_01875, PGUG_01992, PGUG_02163, PGUG_02305, PGUG_02603, HAM1, PGUG_02674, PGUG_02689, PGUG_02836, PGUG_02843, PGUG_02911, PGUG_02918, PGUG_02981, PGUG_02996, PGUG_03074, PGUG_03090, PGUG_03123, PGUG_03140, PGUG_03145, PGUG_03380, URA6, PGUG_03817, PGUG_03856, PGUG_03927, PGUG_04001, PGUG_04041, PGUG_04085, PGUG_04094, PGUG_04215, ADK2, PGUG_04377, PGUG_04648, PGUG_04756, PGUG_04868, PGUG_04946, PGUG_04986, PGUG_05035, PGUG_05333, PGUG_05584, PGUG_05602, PGUG_05611, PGUG_05751 -> Metabolism of nucleotides, and One-carbon metabolic process
PGUG_00550, PGUG_00627, PGUG_00752, ADK1, PGUG_00918, PGUG_00980, PGUG_01120, AAH1, PGUG_01571, PGUG_01867, PGUG_01992, PGUG_02163, HAM1, PGUG_02674, PGUG_02689, PGUG_02836, PGUG_02843, PGUG_02918, PGUG_02981, PGUG_02996, PGUG_03074, PGUG_03090, URA6, PGUG_04001, PGUG_04041, PGUG_04094, PGUG_04215, ADK2, PGUG_04756, PGUG_04946, PGUG_04986, PGUG_05035 -> Purine metabolism, and Pyrimidine nucleotide biosynthetic process
PGUG_00550, PGUG_00627, ADK1, PGUG_00918, PGUG_01571, PGUG_01867, PGUG_01992, PGUG_02163, PGUG_02843, PGUG_02918, PGUG_02981, PGUG_03074, URA6, PGUG_04094, ADK2, PGUG_04986 -> Interconversion of nucleotide di- and triphosphates, and Uridine-diphosphatase activity
PGUG_00627, ADK1, PGUG_00918, PGUG_01992, PGUG_02843, PGUG_02918, PGUG_02981, PGUG_03074, PGUG_04094, ADK2 -> Interconversion of nucleotide di- and triphosphates
ADK1, PGUG_02843, PGUG_02918, PGUG_02981, PGUG_04094 -> Ribonucleoside-diphosphate reductase activity, and Adenylate kinase activity
PGUG_00752, PGUG_00980, PGUG_01120, AAH1, HAM1, PGUG_02674, PGUG_02689, PGUG_02836, PGUG_02996, PGUG_03090, PGUG_04001, PGUG_04041, PGUG_04215, PGUG_04756, PGUG_04946, PGUG_05035 -> Purine salvage, and GMP metabolic process
PGUG_02836, PGUG_03090, PGUG_04001, PGUG_04041, PGUG_04215, PGUG_05035 -> GMP biosynthesis, and IMP salvage
PGUG_00980, HAM1, PGUG_02674, PGUG_02996, PGUG_04756, PGUG_04946 -> 3,5-cyclic-AMP phosphodiesterase activity, and Purine phosphoribosyltransferase activity
PGUG_00142, PGUG_00361, PGUG_00939, PGUG_01248, PGUG_01482, PGUG_01501, PGUG_01875, PGUG_02305, PGUG_02603, PGUG_02911, PGUG_03123, PGUG_03140, PGUG_03145, PGUG_03380, PGUG_03817, PGUG_03856, PGUG_03927, PGUG_04085, PGUG_04377, PGUG_04648, PGUG_04868, PGUG_05333, PGUG_05584, PGUG_05602, PGUG_05611, PGUG_05751 -> One carbon pool by folate, and De novo IMP biosynthetic process
PGUG_00142, PGUG_00361, PGUG_01248, PGUG_01482, PGUG_01501, PGUG_02603, PGUG_03380, PGUG_03856, PGUG_04085, PGUG_04648, PGUG_04868, PGUG_05333, PGUG_05584, PGUG_05602, PGUG_05611, PGUG_05751 -> One-carbon metabolic process, and Glycine decarboxylation via glycine cleavage system
PGUG_00142, PGUG_01248, PGUG_01501, PGUG_02603, PGUG_04085, PGUG_04648, PGUG_04868, PGUG_05584, PGUG_05602, PGUG_05611, PGUG_05751 -> Tetrahydrofolate interconversion, and Glycine decarboxylation via glycine cleavage system
PGUG_00142, PGUG_01501, PGUG_02603, PGUG_04085, PGUG_04648 -> Tetrahydrofolate interconversion
PGUG_00361, PGUG_01482, PGUG_03380, PGUG_03856, PGUG_05333 -> Folic acid-containing compound biosynthetic process
PGUG_01875, PGUG_02305, PGUG_02911, PGUG_03123, PGUG_03140, PGUG_04377 -> De novo IMP biosynthetic process
PGUG_00703, PGUG_01426, PGUG_01695, PGUG_01920, PGUG_02064, PGUG_02142, PGUG_02349, PGUG_02684, PGUG_03030, PGUG_03178, PGUG_03453, PGUG_03494, AIM32, PGUG_03717, PGUG_03963, PGUG_04246, RTC5, PGUG_05141, PGUG_05172, PGUG_05251, CBR1, MCR1, PGUG_05585, PGUG_05699, PGUG_05733, PGUG_05812 -> Mixed, incl. O2/CO2 exchange in erythrocytes, and De novo UMP biosynthetic process
PGUG_00703, PGUG_01426, PGUG_01695, PGUG_01920, PGUG_02064, PGUG_02142, PGUG_02349, PGUG_02684, PGUG_03030, PGUG_03178, PGUG_03453, PGUG_03494, AIM32, PGUG_04246, PGUG_05141, PGUG_05172, PGUG_05251, CBR1, MCR1, PGUG_05585, PGUG_05699 -> Mixed, incl. O2/CO2 exchange in erythrocytes, and De novo UMP biosynthetic process
PGUG_00703, PGUG_01426, PGUG_01695, PGUG_01920, PGUG_02349, PGUG_02684, PGUG_03030, PGUG_03178, AIM32, PGUG_05141, PGUG_05699 -> Mixed, incl. De novo UMP biosynthetic process, and Semaphorin interactions
PGUG_00703, PGUG_01426, PGUG_01695, PGUG_01920, PGUG_05699 -> De novo UMP biosynthetic process
